L-cysteine biosynthesis in Tabrizicola oligotrophica

Class: Amino-acid biosynthesis. Proteins placed by automatic annotation (unreviewed entries).

Sub-pathway: L-cysteine from L-serine
Step 1 of 2: serine O-acetyltransferase (EC 2.3.1.30). Genes: cysE (G4Z14_03170, A0A6M0QPM2)
  L-serine + acetyl-CoA = O-acetyl-L-serine + CoA [RHEA:24560]
